A KEGG organism pathway
Organism: Rhodanobacter glycinis (Prokaryotes > Bacteria > other Gammaproteobacteria > Rhodanobacter)
Derived from the reference map by orthology, which does not show that the pathway is active here.
Only part of this genome's gene assignments is listed here.

## Genes
* rrf (CS053_16565): 5S ribosomal RNA [K01985]
* rplA (CS053_13685): large subunit ribosomal protein L1 [K02863]
* rplK (CS053_13690): large subunit ribosomal protein L11 [K02867]
* rplM (CS053_15355): large subunit ribosomal protein L13 [K02871]
* rplN (CS053_13585): large subunit ribosomal protein L14 [K02874]
* rplO (CS053_13540): large subunit ribosomal protein L15 [K02876]
* rplP (CS053_13600): large subunit ribosomal protein L16 [K02878]
* rplQ (CS053_13510): large subunit ribosomal protein L17 [K02879]
* CS053_13555: 50S ribosomal protein L18 [K02881]
* rplB (CS053_13620): large subunit ribosomal protein L2 [K02886]
* rplT (CS053_05315): large subunit ribosomal protein L20 [K02887]
* rplU (CS053_07935): large subunit ribosomal protein L21 [K02888]
* CS053_13610: 50S ribosomal protein L22 [K02890]
* rplX (CS053_13580): large subunit ribosomal protein L24 [K02895]
* CS053_13750: 50S ribosomal protein L25/general stress protein Ctc [K02897]
* rpmB (CS053_02560): large subunit ribosomal protein L28 [K02902]
* rpmC (CS053_13595): large subunit ribosomal protein L29 [K02904]
* rplC (CS053_13635): large subunit ribosomal protein L3 [K02906]
* rpmD (CS053_13545): large subunit ribosomal protein L30 [K02907]
* rpmF (CS053_09145): large subunit ribosomal protein L32 [K02911]
* rpmG (CS053_02555): large subunit ribosomal protein L33 [K02913]
* CS053_00570: 50S ribosomal protein L34 [K02914]
* rpmI (CS053_05310): large subunit ribosomal protein L35 [K02916]
* CS053_09590: 50S ribosomal protein L36 [K02919]
* rplD (CS053_13630): large subunit ribosomal protein L4 [K02926]
* rplE (CS053_13575): large subunit ribosomal protein L5 [K02931]
* rplF (CS053_13560): large subunit ribosomal protein L6 [K02933]
* rplL (CS053_13675): large subunit ribosomal protein L7/L12 [K02935]
* rplI (CS053_06040): large subunit ribosomal protein L9 [K02939]
* rpsJ (CS053_13640): small subunit ribosomal protein S10 [K02946]
* rpsK (CS053_13525): small subunit ribosomal protein S11 [K02948]
* rpsL (CS053_13660): small subunit ribosomal protein S12 [K02950]
* rpsM (CS053_13530): small subunit ribosomal protein S13 [K02952]
* rpsN (CS053_13570): small subunit ribosomal protein S14 [K02954]
* rpsO (CS053_09310): small subunit ribosomal protein S15 [K02956]
* rpsP (CS053_06085): small subunit ribosomal protein S16 [K02959]
* rpsQ (CS053_13590): small subunit ribosomal protein S17 [K02961]
* rpsR (CS053_06035): small subunit ribosomal protein S18 [K02963]
* rpsS (CS053_13615): small subunit ribosomal protein S19 [K02965]
* rpsB (CS053_13265): small subunit ribosomal protein S2 [K02967]
* rpsT (CS053_07960): small subunit ribosomal protein S20 [K02968]
* rpsU (CS053_02775): small subunit ribosomal protein S21 [K02970]
* rpsC (CS053_13605): small subunit ribosomal protein S3 [K02982]
* rpsD (CS053_13520): small subunit ribosomal protein S4 [K02986]
* rpsF (CS053_06030): small subunit ribosomal protein S6 [K02990]
* rpsG (CS053_13655): small subunit ribosomal protein S7 [K02992]
* rpsH (CS053_13565): small subunit ribosomal protein S8 [K02994]
* rpsI (CS053_15350): small subunit ribosomal protein S9 [K02996]
* CS053_12230: 30S ribosomal protein THX [K19033]

This pathway is Ribosome - Rhodanobacter glycinis.
KEGG pathway rgl03010
Class: Genetic Information Processing > Translation
